Adenosylcobalamin biosynthesis in Frankia canadensis

Class: Cofactor biosynthesis. Proteins placed by automatic annotation (unreviewed entries).

Sub-pathway: adenosylcobalamin from cob(II)yrinate a,c-diamide
Step 2 of 7: corrinoid adenosyltransferase (EC 2.5.1.17). Genes: FRACA_260057 (A0A2I2KSF8)
  2 cob(II)yrinate a,c diamide + reduced [electron-transfer flavoprotein] + 2 ATP = 2 adenosylcob(III)yrinate a,c-diamide + 2 triphosphate + oxidized [electron-transfer flavoprotein] + 3 H(+) [RHEA:11528]
  2 cob(II)alamin + reduced [electron-transfer flavoprotein] + 2 ATP = 2 adenosylcob(III)alamin + 2 triphosphate + oxidized [electron-transfer flavoprotein] + 3 H(+) [RHEA:28671]
Step 5 of 7: adenosylcobinamide-phosphate guanylyltransferase (EC 2.7.7.62); adenosylcobinamide kinase (EC 2.7.1.156). Genes: cobU (FRACA_1680004, A0A2I2KMY2)
  adenosylcob(III)inamide phosphate + GTP + H(+) = adenosylcob(III)inamide-GDP + diphosphate [RHEA:22712]
  adenosylcob(III)inamide + GTP = adenosylcob(III)inamide phosphate + GDP + H(+) [RHEA:15765]
  adenosylcob(III)inamide + ATP = adenosylcob(III)inamide phosphate + ADP + H(+) [RHEA:15769]
Step 7 of 7: adenosylcobinamide-GDP ribazoletransferase (EC 2.7.8.26). Genes: cobS (FRACA_1680007, A0A2I2KMZ5)
  alpha-ribazole 5'-phosphate + adenosylcob(III)inamide-GDP = adenosylcob(III)alamin 5'-phosphate + GMP + H(+) [RHEA:23560]
  alpha-ribazole + adenosylcob(III)inamide-GDP = adenosylcob(III)alamin + GMP + H(+) [RHEA:16049]

Not placed at a step:
Other members. Genes: cobL (FRACA_220028, A0A2I2KQZ2), cobM (FRACA_2320006, A0A2I2KRH4), cobK (FRACA_2320007, A0A2I2KRJ1), cobQ (FRACA_3040003, A0A2I2KU43), cobD (FRACA_3040004, A0A2I2KU63), cobH (FRACA_3360003, A0A2I2KUZ0)
